Organism: Spirodela polyrhiza
Source: MapMan bin assignment (PLAZA 5.0)

Anthranilate synthase heterodimer (3):
Spipo20G0013500, Spipo22G0042200, Spipo22G0043800

Anthranilate phosphoribosyltransferase (2):
Spipo18G0022600, Spipo19G0016200

Phosphoribosyanthranilate isomerase (1):
Spipo4G0034300

Indole-3-glycerol phosphate synthase (1):
Spipo12G0018400

Synthase heterodimer (5):
Spipo0G0095300, Spipo0G0095400, Spipo2G0056000, Spipo3G0047700, Spipo6G0004700

MapMan bin: Amino acid metabolism > biosynthesis > shikimate family > tryptophan
Identifier: 4.1.5.3
Parent bin: Amino acid metabolism > biosynthesis > shikimate family
Child terms with annotated genes: Amino acid metabolism > biosynthesis > shikimate family > tryptophan > anthranilate synthase heterodimer (3); Amino acid metabolism > biosynthesis > shikimate family > tryptophan > anthranilate phosphoribosyltransferase (2); Amino acid metabolism > biosynthesis > shikimate family > tryptophan > phosphoribosyanthranilate isomerase (1); Amino acid metabolism > biosynthesis > shikimate family > tryptophan > indole-3-glycerol phosphate synthase (1); Amino acid metabolism > biosynthesis > shikimate family > tryptophan > tryptophan synthase heterodimer (5)
